D-erythroascorbate biosynthesis in Lachnellula hyalina

Class: Cofactor biosynthesis. Proteins placed by automatic annotation (unreviewed entries).

Sub-pathway: dehydro-D-arabinono-1,4-lactone from D-arabinose
Step 2 of 2: D-arabinono-1,4-lactone oxidase (EC 1.1.3.37). Genes: alo-1 (LHYA1_G006784, A0A8H8QW60)
  D-arabinono-1,4-lactone + O2 = dehydro-D-arabinono-1,4-lactone + H2O2 + H(+) [RHEA:23756]

Not placed at a step:
Other members. Genes: GULLO6 (LHYA1_G001360, A0A8H8U0U4)
